23S rRNA modification in Candidatus Paracaedibacteraceae bacterium Lake Konstanz

Genome GCA_014896945.1 (Alphaproteobacteria); 4 of 12 orthologous groups present.

- RlmE, 23S rRNA U2552 (ribose-2'-O)-methylase RlmE/FtsJ (COG0293; EC 2.1.1.166): CPBP_00194 (QOL19441.1, 240 aa)
  uridine(2552) in 23S rRNA + S-adenosyl-L-methionine = 2'-O-methyluridine(2552) in 23S rRNA + S-adenosyl-L-homocysteine + H(+)
- RlmJ, 23S rRNA A2030 N6-methylase RlmJ (COG2961; EC 2.1.1.266): CPBP_00692 (QOL19921.1, 281 aa)
  adenosine(2030) in 23S rRNA + S-adenosyl-L-methionine = N(6)-methyladenosine(2030) in 23S rRNA + S-adenosyl-L-homocysteine + H(+)
- RlmN, 23S rRNA A2503 and tRNA A37 adenine C2-methylase RlmN (COG0820; EC 2.1.1.192): CPBP_01138 (QOL20346.1, 362 aa)
  (1) adenosine(2503) in 23S rRNA + 2 reduced [2Fe-2S]-[ferredoxin] + 2 S-adenosyl-L-methionine = 2-methyladenosine(2503) in 23S rRNA + 5'-deoxyadenosine + L-methionine + 2 oxidized [2Fe-2S]-[ferredoxin] + S-adenosyl-L-homocysteine. (2) adenosine(37) in tRNA + 2 reduced [2Fe-2S]-[ferredoxin] + 2 S-adenosyl-L-methionine = 2-methyladenosine(37) in tRNA + 5'-deoxyadenosine + L-methionine + 2 oxidized [2Fe-2S]-[ferredoxin] + S-adenosyl-L-homocysteine
- RluA, 23S rRNA- or tRNA-specific pseudouridine synthase RluA (COG0564; EC 5.4.99.28;EC 5.4.99.29): CPBP_00526 (QOL19758.1, 319 aa), CPBP_01143 (QOL20351.1, 313 aa)
  uridine(32) in tRNA = pseudouridine(32) in tRNA; uridine(746) in 23S rRNA = pseudouridine(746) in 23S rRNA
Not found in this genome: RlmF (COG3129), RlmH (COG1576), RlmK (COG1092), RlmL (COG0116), RlmM (COG2933), RlhA (COG0826), MrnC (COG1939), YhaM (COG3481)
